Thymidylate biosynthesis in Veillonella parvula DSM 2008

Genome GCF_000024945.1 (Negativicutes); 4 of 7 orthologous groups present.

- NrdD, Anaerobic ribonucleoside-triphosphate reductase (COG1328; EC 1.1.98.6): VPAR_RS03475 (WP_012864185.1, 716 aa)
- Dut, dUTP pyrophosphatase (dUTPase) (COG0756; EC 3.6.1.23): VPAR_RS03885 (WP_012864244.1, 149 aa)
- ThyA, Thymidylate synthase (COG0207; EC 2.1.1.45): VPAR_RS07040 (WP_012864704.1, 263 aa)
- Tmk, Thymidylate kinase (COG0125; EC 2.7.4.9): VPAR_RS03105 (WP_012864128.1, 228 aa)
Not found in this genome: Dcd (COG0717), Dut2 (COG4508), ThyX (COG1351)
